Organism: Sandarakinorhabdus fusca. Proteins placed by automatic annotation (unreviewed entries).

Sub-pathway: glutathione from L-cysteine and L-glutamate
Step 2 of 2: glutathione synthase (EC 6.3.2.3). Genes: gshB (F3168_11670, A0A7C9GQ09)
  gamma-L-glutamyl-L-cysteine + glycine + ATP = glutathione + ADP + phosphate + H(+) [RHEA:13557]

Pathway: glutathione biosynthesis (sulfur metabolism) in Sandarakinorhabdus fusca.
